Glycerol degradation via glycerol kinase pathway in Streptomyces roseus

Class: Polyol metabolism. Proteins placed by automatic annotation (unreviewed entries).

Sub-pathway: sn-glycerol 3-phosphate from glycerol
Step 1 of 1: glycerol kinase (EC 2.7.1.30). Genes: glpK (ACS04_34205, A0A0J6XBR0), glpK (ACS04_14215, A0A0J6XQU0)
  glycerol + ATP = sn-glycerol 3-phosphate + ADP + H(+) [RHEA:21644]
